L-methionine biosynthesis via salvage pathway in Pseudomonas thivervalensis

Class: Amino-acid biosynthesis. Proteins placed by automatic annotation (unreviewed entries).

Sub-pathway: L-methionine from S-methyl-5-thio-alpha-D-ribose 1-phosphate
Step 1 of 6: S-methyl-5-thioribose-1-phosphate isomerase (EC 5.3.1.23). Genes: mtnA (CEQ51_11475, A0A176NHI6)
  5-(methylsulfanyl)-alpha-D-ribose 1-phosphate = 5-(methylsulfanyl)-D-ribulose 1-phosphate [RHEA:19989]
  5-deoxy-alpha-D-ribose 1-phosphate = 5-deoxy-D-ribulose 1-phosphate [RHEA:61296]
Step 5 of 6: acireductone dioxygenase (Ni(2+)-requiring) (EC 1.13.11.53); acireductone dioxygenase (Fe(2+)-requiring) (EC 1.13.11.54). Genes: mtnD (CEQ51_20715, A0A176NSS8)
  1,2-dihydroxy-5-(methylsulfanyl)pent-1-en-3-one + O2 = 3-(methylsulfanyl)propanoate + CO + formate + 2 H(+) [RHEA:14161]
  1,2-dihydroxy-5-(methylsulfanyl)pent-1-en-3-one + O2 = 4-methylsulfanyl-2-oxobutanoate + formate + 2 H(+) [RHEA:24504]
